Lipopolysaccharide Biosynthesis / Recycling in Oleiphilus messinensis ME102
Subsystem of EMBL GEMs Oleiphilus messinensis ME102, a genome-scale metabolic model of Oleiphilus messinensis ME102. It holds 38 reactions and 24 genes.
The model file names no subsystems; reactions are grouped by the subsystem or pathway that their identifiers have in BiGG, VMH, KEGG or MetaCyc, so a group may be only a fragment of its pathway.

reaction | equation | compartment | EC | gene rule | PMID
3-deoxy -D-manno-octulosonic -acid 8-phosphate synthase | D-Arabinose 5-phosphate + H2O + Phosphoenolpyruvate -> 3-Deoxy-D-manno-octulosonate 8-phosphate + Phosphate | cytosol | 2.5.1.55 | WP_087462537.1 | -
3-deoxy-manno-octulosonate-8-phosphatase | H2O + 3-Deoxy-D-manno-octulosonate 8-phosphate -> 3-Deoxy-D-manno-2-octulosonate + Phosphate | cytosol | 3.1.3.45 | WP_087461011.1 | -
3-deoxy-manno-octulosonate cytidylyltransferase | CTP + 3-Deoxy-D-manno-2-octulosonate -> CMP-3-deoxy-D-manno-octulosonate + Diphosphate | cytosol | 2.7.7.38 | WP_087461176.1 | -
3-deoxy-D-manno-octulosonic acid transferase | CMP-3-deoxy-D-manno-octulosonate + 2,3,2'3'-Tetrakis(beta-hydroxymyristoyl)-D-glucosaminyl-1,6-beta-D-glucosamine 1,4'-bisphosphate -> CMP + H+ + KDO-lipid IV(A) | cytosol | 2.4.99.12 | WP_087460013.1 | -
3-deoxy-D-manno-octulosonic acid transferase | CMP-3-deoxy-D-manno-octulosonate + KDO-lipid IV(A) -> CMP + H+ + KDO(2)-lipid IV(A) | cytosol | 2.4.99.13 | WP_087460013.1 | -
Endotoxin Synthesis (lauroyl transferase) | Dodecanoyl-ACP (n-C12:0ACP) + KDO(2)-lipid IV(A) -> Acyl carrier protein + KDO(2)-lipid IV(A) with laurate | cytosol | 2.3.1.241 | WP_087460332.1 | -
UDP-N-acetylglucosamine acyltransferase | (R)-3-Hydroxytetradecanoyl-[acyl-carrier protein] + UDP-N-acetyl-D-glucosamine <-> Acyl carrier protein + UDP-3-O-(3-hydroxytetradecanoyl)-N-acetylglucosamine | cytosol | 2.3.1.129 | WP_087461089.1 or (WP_087461089.1 and WP_087461298.1) | -
UDP-3-O-acetylglucosamine deacetylase | H2O + UDP-3-O-(3-hydroxytetradecanoyl)-N-acetylglucosamine -> Acetate + UDP-3-O-(3-hydroxytetradecanoyl)-D-glucosamine | cytosol | 3.5.1.108 | WP_087463436.1 | -
UDP-3-O-(3-hydroxymyristoyl)glucosamine acyltransferase | (R)-3-Hydroxytetradecanoyl-[acyl-carrier protein] + UDP-3-O-(3-hydroxytetradecanoyl)-D-glucosamine -> Acyl carrier protein + H+ + UDP-2,3-bis(3-hydroxytetradecanoyl)glucosamine | cytosol | 2.3.1.191 | WP_087461087.1 | -
Lipid A disaccaride synthase | 2,3-Bis(3-hydroxytetradecanoyl)-beta-D-glucosaminyl 1-phosphate + UDP-2,3-bis(3-hydroxytetradecanoyl)glucosamine -> H+ + Lipid A Disaccharide + UDP | cytosol | 2.4.1.182 | WP_087464419.1 | -
Tetraacyldisaccharide 4'kinase | ATP + Lipid A Disaccharide -> ADP + H+ + 2,3,2'3'-Tetrakis(beta-hydroxymyristoyl)-D-glucosaminyl-1,6-beta-D-glucosamine 1,4'-bisphosphate | cytosol | 2.7.1.130 | WP_087461174.1 | -
UDP-sugar hydrolase | H2O + UDP-2,3-bis(3-hydroxytetradecanoyl)glucosamine -> 2 H+ + 2,3-Bis(3-hydroxytetradecanoyl)-beta-D-glucosaminyl 1-phosphate + UMP | cytosol | 3.6.1.54 | WP_087461303.1 | -
Endotoxin Synthesis (myristoyl transferase) | KDO(2)-lipid IV(A) with laurate + Myristoyl-ACP (n-C14:0ACP) -> Acyl carrier protein + KDO(2)-lipid (A) | cytosol | 2.3.1.243 | - | -
Heptosyltransferase I (LPS core synthesis) | ADP-L-glycero-D-manno-heptose + KDO(2)-lipid (A) -> ADP + H+ + Heptosyl-kdo2-lipidA | cytosol | 2.4 | - | -
Heptosyltransferase II (LPS core synthesis) | ADP-L-glycero-D-manno-heptose + Heptosyl-kdo2-lipidA -> ADP + H+ + Heptosyl-heptosyl-kdo2-lipidA | cytosol | 2 | WP_087460006.1 | -
Glucosyltransferase (LPS core synthesis) (glucosyl-(1->4Hep1)-heptosyl-(1->3)-heptosyl-(1->5)-kdo2-lipidA) | Heptosyl-heptosyl-kdo2-lipidA + UDPglucose -> H+ + UDP + Glucosyl-heptosyl-heptosyl-kdo2-lipidA | cytosol | - | - | -
Heptosyltransferase (LPS core synthesis) (heptosyl-(1->3Hep2)-glucosyl-(1->4Hep1)-heptosyl-(1->3)-heptosyl-(1->5)-kdo2-lipidA) | ADP-L-glycero-D-manno-heptose + Glucosyl-heptosyl-heptosyl-kdo2-lipidA -> ADP + H+ + Heptosyl-glucosyl-heptosyl-heptosyl-kdo2-lipidA | cytosol | - | - | -
Geobacter metallireucens modelified lipid A transport via ABC system (periplasm) | ATP [cytosol] + H2O [cytosol] + Heptosyl-glucosyl-heptosyl-heptosyl-kdo2-lipidA [cytosol] -> ADP [cytosol] + H+ [cytosol] + Phosphate [cytosol] + Heptosyl-glucosyl-heptosyl-heptosyl-kdo2-lipidA [periplasm] | several | - | WP_087463652.1 | -
4-amino-4-deoxy-L-arabinotransferase (LPS lipid A modification, periplasmic face of membrane)) | Undecaprenyl phosphate-4-amino-4-deoxy-L-arabinose + Heptosyl-glucosyl-heptosyl-heptosyl-kdo2-lipidA -> Undecaprenyl phosphate + 4-Amino-4-deoxy-L-arabinose modified core oligosaccharide lipid A (G. metallireducens, variant 1) | periplasm | - | WP_087462740.1 | -
G. metallireducens core lipid A transport via ABC system (periplasm to extracellular) | ATP [cytosol] + H2O [cytosol] + 4-Amino-4-deoxy-L-arabinose modified core oligosaccharide lipid A (G. metallireducens, variant 1) [periplasm] -> ADP [cytosol] + H+ [cytosol] + Phosphate [cytosol] + 4-Amino-4-deoxy-L-arabinose modified core oligosaccharide lipid A (G. metallireducens, variant 1) [extracellular space] | several | - | - | -
Undecaprenyl phosphate transport (cytoplasm to periplasm) | Undecaprenyl phosphate [periplasm] -> Undecaprenyl phosphate [cytosol] | several | - | - | -
Undecaprenyl phosphate-L-Ara4FN transferase | Undecaprenyl phosphate + Uridine 5''-diphospho-{beta}-4-deoxy-4-formamido-L-arabinose -> Undecaprenyl phosphate-4-amino-4-formyl-L-arabinose + UDP | cytosol | - | WP_087462741.1 | -
Undecaprenyl phosphate-L-Ara4FN formylase | H2O + Undecaprenyl phosphate-4-amino-4-formyl-L-arabinose -> Formate + Undecaprenyl phosphate-4-amino-4-deoxy-L-arabinose | cytosol | - | - | -
Transport (cytoplasm to periplasm) | Undecaprenyl phosphate-4-amino-4-deoxy-L-arabinose [cytosol] -> Undecaprenyl phosphate-4-amino-4-deoxy-L-arabinose [periplasm] | several | - | - | -
Lipid A transport via ABC system (periplasm) | ATP [cytosol] + H2O [cytosol] + KDO(2)-lipid (A) [cytosol] -> ADP [cytosol] + H+ [cytosol] + Phosphate [cytosol] + KDO(2)-lipid (A) [periplasm] | several | - | WP_087461352.1 or WP_087463652.1 | -
Lipid A transport via vector (periplasm to extracellular) | KDO(2)-lipid (A) [periplasm] -> KDO(2)-lipid (A) [extracellular space] | several | - | - | -
Endotoxin Synthesis (palmitoleoyl ACP) | Cis-hexadec-9-enoyl-[acyl-carrier protein] (n-C16:1) + KDO(2)-lipid IV(A) -> Acyl carrier protein + KDO(2)-lipid IV(A) with palmitoleoyl | cytosol | - | WP_087460010.1 | -
Endotoxin Synthesis (myristoyl transferase) | KDO(2)-lipid IV(A) with palmitoleoyl + Myristoyl-ACP (n-C14:0ACP) -> Acyl carrier protein + Cold adapted KDO(2)-lipid (A) | cytosol | - | - | -
Lipid (cold) A transport via ABC system (periplasm) | ATP [cytosol] + H2O [cytosol] + Cold adapted KDO(2)-lipid (A) [cytosol] -> ADP [cytosol] + H+ [cytosol] + Phosphate [cytosol] + Cold adapted KDO(2)-lipid (A) [periplasm] | several | - | WP_087461352.1 | -
Cold lipid A transport via vector (periplasm to extracellular) | Cold adapted KDO(2)-lipid (A) [periplasm] -> Cold adapted KDO(2)-lipid (A) [extracellular space] | several | - | - | -
Sedoheptulose 7-phosphate isomerase | Sedoheptulose 7-phosphate -> D-Glycero-D-manno-heptose 7-phosphate | cytosol | 5.3.1.28 | WP_087460005.1 or WP_087463452.1 or WP_087464673.1 | -
D-glycero-D-manno-heptose 7-phosphate kinase | ATP + D-Glycero-D-manno-heptose 7-phosphate -> ADP + D-Glycero-D-manno-heptose 1,7-bisphosphate + H+ | cytosol | - | WP_087460004.1 | -
D-glycero-D-manno-heptose 1,7-bisphosphate phosphatase | D-Glycero-D-manno-heptose 1,7-bisphosphate + H2O -> D-Glycero-D-manno-heptose 1-phosphate + Phosphate | cytosol | - | - | -
D-glycero-D-manno-hepose 1-phosphate adenyltransferase | ATP + D-Glycero-D-manno-heptose 1-phosphate + H+ -> ADP-D-glycero-D-manno-heptose + Diphosphate | cytosol | 2.7.7.70 | WP_087460004.1 | -
ADP-D-glycero-D-manno-heptose epimerase | ADP-D-glycero-D-manno-heptose -> ADP-L-glycero-D-manno-heptose | cytosol | 5.1.3.20 | - | -
UDP-glucuronate C-4'' decarboxylase | NAD+ + UDP-D-glucuronate -> CO2 + NADH + UDP-4-keto-pyranose | cytosol | 1.1.1.305 | WP_087461854.1 | -
UDP-4''-ketopentose:UDP-4-amino-4-deoxy-L-arabinose aminotransferase | L-Glutamate + UDP-4-keto-pyranose <-> 2-Oxoglutarate + Uridine 5''-diphospho-{beta}-4-deoxy-4-amino-L-arabinose | cytosol | 2.6.1.87 | WP_087461856.1 | -
UDP-L-Ara4N formyltransferase | 10-Formyltetrahydrofolate + Uridine 5''-diphospho-{beta}-4-deoxy-4-amino-L-arabinose -> H+ + 5,6,7,8-Tetrahydrofolate + Uridine 5''-diphospho-{beta}-4-deoxy-4-formamido-L-arabinose | cytosol | 2.1.2.13 | WP_087461854.1 | -

Genes: WP_087460332.1, WP_087460010.1, WP_087463652.1, WP_087460004.1, WP_087460006.1, WP_087461176.1, WP_087461011.1, WP_087462537.1, WP_087462740.1, WP_087461352.1, WP_087464419.1, WP_087460013.1, WP_087460005.1, WP_087463452.1, WP_087464673.1, WP_087461174.1, WP_087461087.1, WP_087461089.1, WP_087461298.1, WP_087461854.1, WP_087461856.1, WP_087463436.1, WP_087462741.1, WP_087461303.1